A KEGG organism pathway
Organism: Dickeya ananatis (Prokaryotes > Bacteria > Enterobacteria > Dickeya)
Projected from a reference pathway through KEGG orthologs, so not all of it need apply to this organism.
Only part of this genome's gene assignments is listed here.

## Reactions
2-Hydroxymuconate <=> gamma-Oxalocrotonate (R03966, EC 5.3.2.6). Catalysed by 4-oxalocrotonate tautomerase: V6C41_07450, pptA (V6C41_19725), V6C41_19815.

This pathway is Dioxin degradation - Dickeya ananatis.
KEGG pathway dad00621
Class: Metabolism > Xenobiotics biodegradation and metabolism

Dioxins and dioxin-like compounds, including PCDDs, PCDFs and PCBs, are persistent organic pollutants (POPs) that are resistant to environmental degradation. However, POPs can be degraded by certain microorganisms with acquisition of a novel set of enzymes, such as biphenyl degradation by Paraburkholderia xenovorans LB400 involving four novel enzymes encoded in operon-like structures. DDT, another POP, and carbazol are also known to be degraded in similar pathways.
